Organism: Lactococcus termiticola. Proteins placed by automatic annotation (unreviewed entries).

Sub-pathway: L-tryptophan from chorismate
Step 3 of 5: phosphoribosylanthranilate isomerase (EC 5.3.1.24). Genes: trpF (NtB2_01715, A0A2R5HHN6)
  N-(5-phospho-beta-D-ribosyl)anthranilate = 1-(2-carboxyphenylamino)-1-deoxy-D-ribulose 5-phosphate [RHEA:21540]

Pathway: L-tryptophan biosynthesis (amino-acid biosynthesis) in Lactococcus termiticola.
